Organism: Pseudoselenomonas ruminantium. Proteins placed by automatic annotation (unreviewed entries).

Sub-pathway: ppGpp from GTP
Step 1 of 2: GTP diphosphokinase (EC 2.7.6.5). Genes: SAMN02910323_2672 (A0A1K1QLC7)
  GTP + ATP = guanosine 3'-diphosphate 5'-triphosphate + AMP [RHEA:22088]

Pathway: ppGpp biosynthesis (purine metabolism) in Pseudoselenomonas ruminantium.
